DNA replication in Kaistella haifensis DSM 19056

Class: Genetic information processing. Proteins placed by automatic annotation (unreviewed entries).

Other members. Genes: AP75_08415 (A0A246B973)
